# Porphyrin metabolism - Metapseudomonas furukawaii
KEGG pathway pfuw00860
Organism: Metapseudomonas furukawaii (Prokaryotes > Bacteria > other Gammaproteobacteria > Metapseudomonas)
Projected from a reference pathway through KEGG orthologs, so not all of it need apply to this organism.
Class: Metabolism > Metabolism of cofactors and vitamins

Heme biosynthesis, plants and bacteria, glutamate => heme (module M00121, complete in this genome)
1. L-Glutamate => L-Glutamyl-tRNA(Glu). tRNA(Glu) + L-Glutamate + ATP <=> L-Glutamyl-tRNA(Glu) + Diphosphate + AMP (R05578, EC 6.1.1.17). Catalysed by glutamyl-tRNA synthetase: KF707C_35720.
2. L-Glutamyl-tRNA(Glu) => (S)-4-Amino-5-oxopentanoate. L-Glutamyl-tRNA(Glu) + NADPH + H+ <=> (S)-4-Amino-5-oxopentanoate + tRNA(Glu) + NADP+ (R04109, EC 1.2.1.70). Catalysed by glutamyl-tRNA reductase: KF707C_48110.
3. (S)-4-Amino-5-oxopentanoate => 5-Aminolevulinate. 5-Aminolevulinate <=> (S)-4-Amino-5-oxopentanoate (R02272, EC 5.4.3.8). Catalysed by glutamate-1-semialdehyde 2,1-aminomutase: KF707C_56610, KF707C_7560.
4. 5-Aminolevulinate => Porphobilinogen. 2 5-Aminolevulinate <=> Porphobilinogen + 2 H2O (R00036, EC 4.2.1.24). Catalysed by porphobilinogen synthase: KF707C_54760.
5. Porphobilinogen => Hydroxymethylbilane. 4 Porphobilinogen + H2O <=> Hydroxymethylbilane + 4 Ammonia (R00084, EC 2.5.1.61). Catalysed by hydroxymethylbilane synthase: KF707C_54940.
6. Hydroxymethylbilane => Uroporphyrinogen III. Hydroxymethylbilane <=> Uroporphyrinogen III + H2O (R03165, EC 4.2.1.75). Catalysed by uroporphyrinogen-III synthase: KF707C_54930.
7. Uroporphyrinogen III => Coproporphyrinogen III. Uroporphyrinogen III <=> Coproporphyrinogen III + 4 CO2 (R03197, EC 4.1.1.37). Catalysed by uroporphyrinogen decarboxylase: KF707C_52810.
8. Coproporphyrinogen III => Protoporphyrinogen IX. Coproporphyrinogen III + Oxygen <=> Protoporphyrinogen IX + 2 CO2 + 2 H2O (R03220, EC 1.3.3.3). Catalysed by coproporphyrinogen III oxidase: KF707C_230. Alternatively: Coproporphyrinogen III + 2 S-Adenosyl-L-methionine <=> Protoporphyrinogen IX + 2 CO2 + 2 L-Methionine + 2 5'-Deoxyadenosine (R06895, EC 1.3.98.3). Catalysed by oxygen-independent coproporphyrinogen III oxidase: KF707C_18580.
9. Protoporphyrinogen IX => Protoporphyrin. Reaction R03222 or R09489 or R12605. No gene is listed for this step.
10. Protoporphyrin => Heme. Protoporphyrin + Fe2+ <=> Heme + 2 H+ (R00310, EC 4.98.1.1). Catalysed by protoporphyrin/coproporphyrin ferrochelatase: KF707C_47830.

Cobalamin biosynthesis, cobyrinate a,c-diamide => cobalamin (module M00122, complete in this genome)
1. Cob(II)yrinate a,c diamide => Adenosyl cobyrinate a,c diamide. 2 ATP + 2 Cob(II)yrinate a,c diamide + [Reduced NADPH---hemoprotein reductase] <=> 2 Triphosphate + 2 Adenosyl cobyrinate a,c diamide + [Oxidized NADPH---hemoprotein reductase] (R12184, EC 2.5.1.17). Catalysed by cob(I)alamin adenosyltransferase: KF707C_10170; cob(I)alamin adenosyltransferase: KF707C_38860.
2. Adenosyl cobyrinate a,c diamide => Adenosyl cobyrinate hexaamide. Adenosyl cobyrinate a,c diamide + 4 L-Glutamine + 4 ATP + 4 H2O <=> Adenosyl cobyrinate hexaamide + 4 L-Glutamate + 4 Orthophosphate + 4 ADP (R05225, EC 6.3.5.10). Catalysed by adenosylcobyric acid synthase: KF707C_38810.
3. Adenosyl cobyrinate hexaamide => Adenosyl cobinamide. ATP + Adenosyl cobyrinate hexaamide + (R)-1-Aminopropan-2-ol <=> ADP + Orthophosphate + Adenosyl cobinamide (R07302, EC 6.3.1.10). Catalysed by adenosylcobinamide-phosphate synthase: KF707C_38830.
4. Adenosyl cobinamide => Adenosyl cobinamide phosphate. Adenosyl cobinamide + ATP <=> Adenosyl cobinamide phosphate + ADP (R05221, EC 2.7.1.156). Catalysed by adenosylcobinamide kinase / adenosylcobinamide-phosphate guanylyltransferase: KF707C_38800. Alternatively: Adenosyl cobinamide + GTP <=> Adenosyl cobinamide phosphate + GDP (R06558, EC 2.7.1.156). Catalysed by adenosylcobinamide kinase / adenosylcobinamide-phosphate guanylyltransferase: KF707C_38800.
  Alternative to steps 3-4: Adenosyl cobyrinate hexaamide => Adenosyl cobinamide phosphate. Adenosyl cobyrinate hexaamide + D-1-Aminopropan-2-ol O-phosphate + ATP <=> Adenosyl cobinamide phosphate + ADP + Orthophosphate (R06529, EC 6.3.1.10). Catalysed by adenosylcobinamide-phosphate synthase: KF707C_38830.
5. Adenosyl cobinamide phosphate => Adenosine-GDP-cobinamide. Adenosyl cobinamide phosphate + GTP <=> Adenosine-GDP-cobinamide + Diphosphate (R05222, EC 2.7.7.62). Catalysed by adenosylcobinamide kinase / adenosylcobinamide-phosphate guanylyltransferase: KF707C_38800.
6. New starting compound: Dimethylbenzimidazole => N1-(5-Phospho-alpha-D-ribosyl)-5,6-dimethylbenzimidazole. Nicotinate D-ribonucleotide + Dimethylbenzimidazole <=> Nicotinate + N1-(5-Phospho-alpha-D-ribosyl)-5,6-dimethylbenzimidazole + H+ (R04148, EC 2.4.2.21). Catalysed by nicotinate-nucleotide--dimethylbenzimidazole phosphoribosyltransferase: KF707C_38790.
7. N1-(5-Phospho-alpha-D-ribosyl)-5,6-dimethylbenzimidazole => alpha-Ribazole. N1-(5-Phospho-alpha-D-ribosyl)-5,6-dimethylbenzimidazole + H2O <=> alpha-Ribazole + Orthophosphate (R04594, EC 3.1.3.73). Catalysed by alpha-ribazole phosphatase: KF707C_38780.
8. Adenosine-GDP-cobinamide + alpha-Ribazole => Cobamide coenzyme. Cobamide coenzyme + GMP <=> Adenosine-GDP-cobinamide + alpha-Ribazole (R05223, EC 2.7.8.26). Catalysed by adenosylcobinamide-GDP ribazoletransferase: KF707C_38770.

Siroheme biosynthesis, glutamyl-tRNA => siroheme (module M00846, complete in this genome)
1. L-Glutamyl-tRNA(Glu) => (S)-4-Amino-5-oxopentanoate. Reaction R04109 (KF707C_48110), as in step 2 of module M00121.
2. (S)-4-Amino-5-oxopentanoate => 5-Aminolevulinate. Reaction R02272 (KF707C_56610, KF707C_7560), as in step 3 of module M00121.
3. 5-Aminolevulinate => Porphobilinogen. Reaction R00036 (KF707C_54760), as in step 4 of module M00121.
4. Porphobilinogen => Hydroxymethylbilane. Reaction R00084 (KF707C_54940), as in step 5 of module M00121.
5. Hydroxymethylbilane => Uroporphyrinogen III. Reaction R03165 (KF707C_54930), as in step 6 of module M00121.
6. Uroporphyrinogen III => Precorrin 2. 2 S-Adenosyl-L-methionine + Uroporphyrinogen III <=> 2 S-Adenosyl-L-homocysteine + Precorrin 2 (R03194, EC 2.1.1.107). Catalysed by uroporphyrin-III C-methyltransferase / precorrin-2 dehydrogenase / sirohydrochlorin ferrochelatase: KF707C_26660; uroporphyrin-III C-methyltransferase: KF707C_19850; uroporphyrin-III C-methyltransferase: KF707C_54920.
7. Precorrin 2 => Sirohydrochlorin. Precorrin 2 + NAD+ <=> Sirohydrochlorin + NADH + H+ (R03947, EC 1.3.1.76). Catalysed by uroporphyrin-III C-methyltransferase / precorrin-2 dehydrogenase / sirohydrochlorin ferrochelatase: KF707C_26660.
8. Sirohydrochlorin => Siroheme. Siroheme + 2 H+ <=> Fe2+ + Sirohydrochlorin (R02864, EC 4.99.1.4). Catalysed by uroporphyrin-III C-methyltransferase / precorrin-2 dehydrogenase / sirohydrochlorin ferrochelatase: KF707C_26660.

Cobalamin biosynthesis, anaerobic, uroporphyrinogen III => sirohydrochlorin => cobyrinate a,c-diamide (module M00924, partly present)
1. Uroporphyrinogen III => Precorrin 2. Reaction R03194 (KF707C_26660, KF707C_19850, KF707C_54920), as in step 6 of module M00846.
2. Precorrin 2 => Sirohydrochlorin. Reaction R03947 (KF707C_26660), as in step 7 of module M00846.
3. Sirohydrochlorin => Cobalt-sirohydrochlorin. Reaction R05807. No gene is listed for this step.
4. Cobalt-sirohydrochlorin => Cobalt-factor III. Cobalt-sirohydrochlorin + S-Adenosyl-L-methionine <=> Cobalt-factor III + S-Adenosyl-L-homocysteine (R05808, EC 2.1.1.151). Catalysed by precorrin-2/cobalt-factor-2 C20-methyltransferase: KF707C_6060.
5. Cobalt-factor III => Cobalt-precorrin 4. S-Adenosyl-L-methionine + Cobalt-factor III + Reduced acceptor <=> S-Adenosyl-L-homocysteine + Cobalt-precorrin 4 + Acceptor (R11580, EC 2.1.1.272). Catalysed by cobalt-precorrin 5A hydrolase / cobalt-factor III methyltransferase / precorrin-3B C17-methyltransferase: KF707C_6050.
6. Cobalt-precorrin 4 => Cobalt-precorrin 5A. Cobalt-precorrin 4 + S-Adenosyl-L-methionine <=> Cobalt-precorrin 5A + S-Adenosyl-L-homocysteine (R05810, EC 2.1.1.271). Catalysed by precorrin-4/cobalt-precorrin-4 C11-methyltransferase: KF707C_6280.
7. Cobalt-precorrin 5A => Cobalt-precorrin 5B. Cobalt-precorrin 5A + H2O <=> Cobalt-precorrin 5B + Acetaldehyde (R07772, EC 3.7.1.12). Catalysed by cobalt-precorrin 5A hydrolase: KF707C_6270; cobalt-precorrin 5A hydrolase / cobalt-factor III methyltransferase / precorrin-3B C17-methyltransferase: KF707C_6050.
8. Cobalt-precorrin 5B => Cobalt-precorrin 6. Cobalt-precorrin 5B + S-Adenosyl-L-methionine <=> Cobalt-precorrin 6 + S-Adenosyl-L-homocysteine (R07773, EC 2.1.1.195). Catalysed by cobalt-precorrin-5B (C1)-methyltransferase: KF707C_6110.
9. Cobalt-precorrin 6 => Cobalt-dihydro-precorrin 6. Cobalt-precorrin 6 + NADH + H+ <=> Cobalt-dihydro-precorrin 6 + NAD+ (R05812, EC 1.3.1.106). Catalysed by precorrin-6A/cobalt-precorrin-6A reductase: KF707C_6120.
10. Cobalt-dihydro-precorrin 6 => Cobalt-precorrin 7. Cobalt-dihydro-precorrin 6 + S-Adenosyl-L-methionine <=> Cobalt-precorrin 7 + S-Adenosyl-L-homocysteine + CO2 (R07774, EC 2.1.1.196). Catalysed by precorrin-6B C5,15-methyltransferase / cobalt-precorrin-6B C5,C15-methyltransferase: KF707C_6100.
11. Cobalt-precorrin 7 => Cobalt-precorrin 8. Cobalt-precorrin 7 + S-Adenosyl-L-methionine <=> Cobalt-precorrin 8 + S-Adenosyl-L-homocysteine (R07775, EC 2.1.1.289). Catalysed by precorrin-6B C5,15-methyltransferase / cobalt-precorrin-6B C5,C15-methyltransferase: KF707C_6100.
12. Cobalt-precorrin 8 <=> Cobyrinate (R05814, EC 5.4.99.60). Catalysed by precorrin-8X/cobalt-precorrin-8 methylmutase: KF707C_6070.
13. Cobyrinate => Cob(II)yrinate a,c diamide. Cobyrinate + 2 L-Glutamine + 2 ATP + 2 H2O <=> Cob(II)yrinate a,c diamide + 2 L-Glutamate + 2 ADP + 2 Orthophosphate (R05815, EC 6.3.5.11). Catalysed by cobyrinic acid a,c-diamide synthase: KF707C_38850.

Cobalamin biosynthesis, aerobic, uroporphyrinogen III => precorrin 2 => cobyrinate a,c-diamide (module M00925, partly present)
1. Uroporphyrinogen III => Precorrin 2. Reaction R03194 (KF707C_26660, KF707C_19850, KF707C_54920), as in step 6 of module M00846.
2. Precorrin 2 => Precorrin 3A. S-Adenosyl-L-methionine + Precorrin 2 <=> S-Adenosyl-L-homocysteine + Precorrin 3A + H+ (R03948, EC 2.1.1.130). Catalysed by precorrin-2/cobalt-factor-2 C20-methyltransferase: KF707C_6060.
3. Precorrin 3A => Precorrin 3B. Precorrin 3A + Oxygen + NADH + H+ <=> Precorrin 3B + NAD+ + H2O (R05217, EC 1.14.13.83). Catalysed by precorrin-3B synthase: KF707C_6080.
4. Precorrin 3B => Precorrin 4. S-Adenosyl-L-methionine + Precorrin 3B <=> S-Adenosyl-L-homocysteine + Precorrin 4 (R05180, EC 2.1.1.131). Catalysed by cobalt-precorrin 5A hydrolase / cobalt-factor III methyltransferase / precorrin-3B C17-methyltransferase: KF707C_6050.
5. Precorrin 4 => Precorrin 5. S-Adenosyl-L-methionine + Precorrin 4 <=> S-Adenosyl-L-homocysteine + Precorrin 5 (R05181, EC 2.1.1.133). Catalysed by precorrin-4/cobalt-precorrin-4 C11-methyltransferase: KF707C_6280.
6. Precorrin 5 => Precorrin 6X. Reaction R05219. No gene is listed for this step.
7. Precorrin 6X => Precorrin 6Y. Precorrin 6Y + NADP+ <=> Precorrin 6X + NADPH + H+ (R05150, EC 1.3.1.54). Catalysed by precorrin-6A/cobalt-precorrin-6A reductase: KF707C_6120.
8. Precorrin 6Y => Precorrin 8X. 2 S-Adenosyl-L-methionine + Precorrin 6Y <=> 2 S-Adenosyl-L-homocysteine + Precorrin 8X + CO2 (R05149, EC 2.1.1.132). Catalysed by precorrin-6B C5,15-methyltransferase / cobalt-precorrin-6B C5,C15-methyltransferase: KF707C_6100.
9. Precorrin 8X <=> Hydrogenobyrinate (R05177, EC 5.4.99.61). Catalysed by precorrin-8X/cobalt-precorrin-8 methylmutase: KF707C_6070.
10. Hydrogenobyrinate => Hydrogenobyrinate a,c diamide. Hydrogenobyrinate + 2 L-Glutamine + 2 ATP + 2 H2O <=> Hydrogenobyrinate a,c diamide + 2 Orthophosphate + 2 L-Glutamate + 2 ADP (R05224, EC 6.3.5.9). Catalysed by cobyrinic acid a,c-diamide synthase: KF707C_38850.
11. Hydrogenobyrinate a,c diamide => Cob(II)yrinate a,c diamide. Hydrogenobyrinate a,c diamide + Cobalt ion + ATP + H2O <=> Cob(II)yrinate a,c diamide + Orthophosphate + ADP + H+ (R05227, EC 6.6.1.2). Catalysed by cobaltochelatase CobN: KF707C_6240.

Further reactions
  Coproporphyrin III => Fe-coproporphyrin III. Fe-coproporphyrin III + 2 H+ <=> Coproporphyrin III + Fe2+ (R11329, EC 4.99.1.9). Catalysed by protoporphyrin/coproporphyrin ferrochelatase: KF707C_47830.
  Glycine => 5-Aminolevulinate. Succinyl-CoA + Glycine <=> 5-Aminolevulinate + CoA + CO2 (R00830, EC 2.3.1.37). Catalysed by 5-aminolevulinate synthase: KF707C_21700.
  Cob(I)yrinate a,c diamide => Adenosyl cobyrinate a,c diamide. Cob(I)yrinate a,c diamide + ATP <=> Adenosyl cobyrinate a,c diamide + Triphosphate (R05220, EC 2.5.1.17). Catalysed by cob(I)alamin adenosyltransferase: KF707C_10170; cob(I)alamin adenosyltransferase: KF707C_38860.
  Uroporphyrinogen I => Coproporphyrinogen I. Uroporphyrinogen I <=> Coproporphyrinogen I + 4 CO2 (R04972, EC 4.1.1.37). Catalysed by uroporphyrinogen decarboxylase: KF707C_52810.
  Protoporphyrin => Magnesium protoporphyrin. ATP + Protoporphyrin + Magnesium cation + H2O <=> ADP + Orthophosphate + Magnesium protoporphyrin + 2 H+ (R03877, EC 6.6.1.1). Catalysed by magnesium chelatase subunit I: KF707C_6190.
  Fe2+ => Fe3+. Oxygen + 4 Fe2+ + 4 H+ <=> 4 Fe3+ + 2 H2O (R00078, EC 1.16.3.1). Catalysed by bacterioferritin: KF707C_12940, KF707C_50650.
  Heme => Heme O. Heme + H2O + trans,trans-Farnesyl diphosphate <=> Heme O + Diphosphate (R07411, EC 2.5.1.141). Catalysed by heme o synthase: KF707C_570.
  Heme O => Heme A. Heme O + H2O + 2 Acceptor <=> Heme A + 2 Reduced acceptor (R07412, EC 1.17.99.9). Catalysed by heme a synthase: KF707C_560.
  Heme => Biliverdin-IX-delta + Fe2+. Heme + 3 Reduced acceptor + 3 Oxygen <=> Biliverdin-IX-delta + CO + Fe2+ + 3 Acceptor + 3 H2O (R11816, EC 1.14.99.58). Catalysed by heme oxygenase (biliverdin-IX-beta and delta-forming): KF707C_14810; heme oxygenase (biliverdin-IX-beta and delta-forming): KF707C_46910.
  Heme => Biliverdin-IX-beta + Fe2+. Heme + 3 Reduced acceptor + 3 Oxygen <=> Biliverdin-IX-beta + CO + Fe2+ + 3 Acceptor + 3 H2O (R11817, EC 1.14.99.58). Catalysed by heme oxygenase (biliverdin-IX-beta and delta-forming): KF707C_14810; heme oxygenase (biliverdin-IX-beta and delta-forming): KF707C_46910.
  Cob(I)alamin => Cobamide coenzyme. ATP + Cob(I)alamin <=> Triphosphate + Cobamide coenzyme (R01492, EC 2.5.1.17). Catalysed by cob(I)alamin adenosyltransferase: KF707C_10170; cob(I)alamin adenosyltransferase: KF707C_38860.
  Cobinamide => Adenosyl cobinamide. ATP + Cobinamide <=> Triphosphate + Adenosyl cobinamide (R07268, EC 2.5.1.17). Catalysed by cob(I)alamin adenosyltransferase: KF707C_10170; cob(I)alamin adenosyltransferase: KF707C_38860.

Modules complete in this genome
  Heme biosynthesis, plants and bacteria, glutamate => heme (M00121)
  Cobalamin biosynthesis, cobyrinate a,c-diamide => cobalamin (M00122)
  Siroheme biosynthesis, glutamyl-tRNA => siroheme (M00846)
